Organism: Fuerstiella marisgermanici NH11, genome GCF_001983935.1 (Planctomycetota); 12 of 27 orthologous groups of one pathway present.

- FimT, Type IV pilus assembly protein FimT or FimU (COG4970): Fuma_RS06540 (WP_077023419.1, 201 aa), Fuma_RS12235 (WP_077024393.1, 387 aa), Fuma_RS15395 (WP_077024905.1, 237 aa)
- GspD, Type II/type III secretion systems/type IV pilus secretin GspD/PulD/PilQ/YscC/InvG/EscC/HrcC,GspD/ SctC family (COG1450): Fuma_RS15365 (WP_083732075.1, 1317 aa), Fuma_RS21845 (WP_077025992.1, 715 aa), Fuma_RS26510 (WP_077026777.1, 410 aa), Fuma_RS33330 (WP_145944517.1, 1339 aa), Fuma_RS36515 (WP_077027773.1, 1331 aa)
- GspE, Type II secretion system/type IV pilus assembly ATPase GspE/PulE/PilB (COG2804): Fuma_RS06555 (WP_077023422.1, 562 aa), Fuma_RS06860 (WP_218922401.1, 402 aa), Fuma_RS12010 (WP_077024355.1, 449 aa), Fuma_RS12255 (WP_077024397.1, 567 aa), Fuma_RS12265 (WP_077024399.1, 563 aa), Fuma_RS15410 (WP_077024908.1, 567 aa), Fuma_RS21855 (WP_077025994.1, 559 aa), Fuma_RS27505 (WP_077026940.1, 652 aa), Fuma_RS33760 (WP_145944523.1, 338 aa)
- GspF, Type II secretion system/type IV pilus membrane platform protein GspF/PulF/PilC (COG1459): Fuma_RS06550 (WP_077023421.1, 403 aa), Fuma_RS06845 (WP_077023470.1, 357 aa), Fuma_RS06850 (WP_077023471.1, 459 aa), Fuma_RS06855 (WP_077023472.1, 353 aa), Fuma_RS12250 (WP_077024396.1, 412 aa), Fuma_RS15405 (WP_077024907.1, 402 aa), Fuma_RS19190 (WP_077028418.1, 346 aa), Fuma_RS21860 (WP_077025995.1, 382 aa)
- GspL, Type II secretion system/type IV pilus alignment protein GspL/PulL/PilM (COG4972): Fuma_RS21690 (WP_077025963.1, 750 aa), Fuma_RS31820 (WP_077027659.1, 494 aa)
- GspO, Type II secretion system/type IV prepilin peptidase GspO/PulO/PilD (COG1989): Fuma_RS02025 (WP_218922373.1, 401 aa), Fuma_RS02140 (WP_077022678.1, 332 aa), Fuma_RS32760 (WP_145944503.1, 426 aa), Fuma_RS36540 (WP_077026119.1, 543 aa)
- GspO, Type II secretion system/type IV prepilin peptidase GspO/PulO/PilD (COG2165): Fuma_RS00380 (WP_083731699.1, 324 aa), Fuma_RS01500 (WP_083732520.1, 375 aa), Fuma_RS01650 (WP_083731724.1, 363 aa), Fuma_RS02300 (WP_077022707.1, 359 aa), Fuma_RS02680 (WP_077022770.1, 340 aa), Fuma_RS03330 (WP_077022886.1, 335 aa), Fuma_RS03455 (WP_077022909.1, 348 aa), Fuma_RS04300 (WP_077023058.1, 393 aa), Fuma_RS04825 (WP_083731806.1, 369 aa), Fuma_RS06545 (WP_077023420.1, 151 aa), Fuma_RS06815 (WP_077023465.1, 344 aa), Fuma_RS06820 (WP_077023466.1, 295 aa), Fuma_RS06825 (WP_083731863.1, 378 aa), Fuma_RS07150 (WP_077023521.1, 312 aa), Fuma_RS08165 (WP_077023688.1, 322 aa), Fuma_RS08560 (WP_077023761.1, 309 aa), Fuma_RS09215 (WP_077023878.1, 305 aa), Fuma_RS10005 (WP_077024015.1, 380 aa), Fuma_RS10190 (WP_077024047.1, 323 aa), Fuma_RS10625 (WP_083731952.1, 351 aa), Fuma_RS10910 (WP_229360894.1, 307 aa), Fuma_RS11010 (WP_077024186.1, 337 aa), Fuma_RS11165 (WP_077024216.1, 377 aa), Fuma_RS11625 (WP_077024292.1, 323 aa), Fuma_RS11870 (WP_077024332.1, 342 aa), Fuma_RS12225 (WP_077024391.1, 712 aa), Fuma_RS12240 (WP_077024394.1, 479 aa), Fuma_RS12245 (WP_077024395.1, 291 aa), Fuma_RS13495 (WP_077024596.1, 336 aa), Fuma_RS13860 (WP_077024657.1, 345 aa), Fuma_RS15385 (WP_077024903.1, 376 aa), Fuma_RS15400 (WP_077024906.1, 193 aa), Fuma_RS15435 (WP_077024913.1, 344 aa), Fuma_RS15565 (WP_077024934.1, 314 aa), Fuma_RS15780 (WP_077024973.1, 347 aa), Fuma_RS16135 (WP_077028339.1, 323 aa), Fuma_RS16150 (WP_077028341.1, 330 aa), Fuma_RS16640 (WP_083732105.1, 384 aa), Fuma_RS16945 (WP_077025169.1, 362 aa), Fuma_RS17835 (WP_077025319.1, 339 aa), Fuma_RS18555 (WP_083732146.1, 338 aa), Fuma_RS19295 (WP_077025563.1, 322 aa), Fuma_RS19690 (WP_077025626.1, 424 aa), Fuma_RS20110 (WP_077025693.1, 367 aa), Fuma_RS20260 (WP_229360694.1, 390 aa), Fuma_RS21050 (WP_077025851.1, 340 aa), Fuma_RS21410 (WP_077025918.1, 365 aa), Fuma_RS22025 (WP_077026023.1, 301 aa), Fuma_RS22705 (WP_077026133.1, 338 aa), Fuma_RS22845 (WP_083732251.1, 382 aa), Fuma_RS23135 (WP_077026204.1, 132 aa), Fuma_RS23440 (WP_145944331.1, 305 aa), Fuma_RS23650 (WP_077026295.1, 383 aa), Fuma_RS25450 (WP_077028550.1, 320 aa), Fuma_RS26220 (WP_077026730.1, 353 aa), Fuma_RS26685 (WP_077026806.1, 344 aa), Fuma_RS26720 (WP_077026812.1, 328 aa), Fuma_RS27060 (WP_077026860.1, 377 aa), Fuma_RS28180 (WP_169929135.1, 371 aa), Fuma_RS28555 (WP_077027117.1, 302 aa), Fuma_RS28950 (WP_077027181.1, 360 aa), Fuma_RS29270 (WP_077027235.1, 325 aa), Fuma_RS29335 (WP_077027244.1, 384 aa), Fuma_RS29595 (WP_083732415.1, 276 aa), Fuma_RS30475 (WP_218922330.1, 330 aa), Fuma_RS30940 (WP_077027517.1, 336 aa), Fuma_RS30945 (WP_077027518.1, 342 aa), Fuma_RS30985 (WP_077027526.1, 291 aa), Fuma_RS33100 (WP_077027885.1, 308 aa), Fuma_RS33685 (WP_077027979.1, 326 aa), Fuma_RS35990 (WP_077026216.1, 835 aa)
- ComE, Type II secretion system/DNA uptake membrane channel ComE/HofQ (COG4796): Fuma_RS15760 (WP_077024969.1, 1014 aa)
- PulJ, Type II secretion system protein PulJ/XcpW (COG4795): Fuma_RS21880 (WP_077025999.1, 204 aa)
- PilF, Type IV pilus assembly pilotin PilF, contains TPR repeats (COG3063): Fuma_RS01810 (WP_077022624.1, 1243 aa), Fuma_RS03505 (WP_077022919.1, 1333 aa), Fuma_RS04855 (WP_077023149.1, 400 aa), Fuma_RS09625 (WP_077023947.1, 739 aa), Fuma_RS11195 (WP_077024221.1, 463 aa), Fuma_RS14320 (WP_145944175.1, 1343 aa), Fuma_RS15330 (WP_158521013.1, 1374 aa), Fuma_RS18515 (WP_077028402.1, 437 aa), Fuma_RS21420 (WP_077025920.1, 911 aa), Fuma_RS21765 (WP_158521094.1, 383 aa), Fuma_RS26675 (WP_083732353.1, 453 aa), Fuma_RS26690 (WP_083732354.1, 647 aa), Fuma_RS33725 (WP_083732507.1, 803 aa)
- PilT, Type IV pilus retraction ATPase PilT/PilU (COG2805): Fuma_RS12260 (WP_077024398.1, 374 aa), Fuma_RS24155 (WP_077026382.1, 381 aa)
- PilV, Type IV pilus minor pilin/pseudopilin PilV (COG4967): Fuma_RS12230 (WP_077024392.1, 439 aa), Fuma_RS15390 (WP_077024904.1, 174 aa)
Not found in this genome: EpsS (COG6003), GspC (COG3031), GspM (COG3166), GspN (COG6001), GspS (COG6002), PilO (COG3167), FimV (COG3170), PilA (COG4969), PilE (COG4968), PilJ (COG6004), PilW (COG4966), PilX (COG4726), PilY1 (COG3419), PilX2 (COG6006), PilY2 (COG6005)

Pathway or system: Type II secretion/Type IV pili.
